L-homocysteine biosynthesis in Rhodospirillum rubrum ATCC 11170

Class: Amino-acid biosynthesis. Proteins placed by automatic annotation (unreviewed entries).

Sub-pathway: L-homocysteine from S-adenosyl-L-homocysteine
Step 1 of 1: adenosylhomocysteinase (EC 3.13.2.1). Genes: ahcY (Rru_A3444, Q2RNQ7)
  S-adenosyl-L-homocysteine + H2O = L-homocysteine + adenosine [RHEA:21708]
